# Pyrimidine metabolism - Oceanobacillus sp. 143
KEGG pathway ocb00240
Organism: Oceanobacillus sp. 143 (Prokaryotes > Bacteria > Bacillati > Bacillota)
Derived from the reference map by orthology, which does not show that the pathway is active here.
Class: Metabolism > Nucleotide metabolism

[Pyrimidine deoxyribonucleotide biosynthesis, UDP => dTTP (module M00938, partly present)]
1. UDP => dUDP. Reaction R02018. No gene is listed for this step.
2. dUDP <=> dUTP. ATP + dUDP <=> ADP + dUTP (R02331, EC 2.7.4.6). Catalysed by nucleoside-diphosphate kinase: CV093_11175.
3. dUTP => dUMP. dUTP + H2O <=> dUMP + Diphosphate (R02100, EC 3.6.1.23). Catalysed by dUTP diphosphatase: CV093_13000.
4. dUMP => dTMP. dUMP + 5,10-Methylenetetrahydrofolate <=> Dihydrofolate + dTMP (R02101, EC 2.1.1.45). Catalysed by thymidylate synthase: CV093_10985.
5. dTMP => dTDP. Reaction R02094. No gene is listed for this step.
6. dTDP <=> dTTP. ATP + dTDP <=> ADP + dTTP (R02093, EC 2.7.4.6). Catalysed by nucleoside-diphosphate kinase: CV093_11175.

[Pyrimidine ribonucleotide biosynthesis, UMP => UDP/UTP,CDP/CTP (module M00052, partly present)]
1. UMP <=> UDP. ATP + UMP <=> ADP + UDP (R00158, EC 2.7.4.22). Catalysed by uridylate kinase: CV093_09805.
2. UDP <=> UTP. ATP + UDP <=> ADP + UTP (R00156, EC 2.7.4.6). Catalysed by nucleoside-diphosphate kinase: CV093_11175.
3. UTP => CTP. Reaction R00571 or R00573. No gene is listed for this step.
4. CTP <=> CDP. ATP + CDP <=> ADP + CTP (R00570, EC 2.7.4.6). Catalysed by nucleoside-diphosphate kinase: CV093_11175.

[Further reactions]
  L-Glutamine => Carbamoyl phosphate. 2 ATP + L-Glutamine + HCO3- + H2O <=> 2 ADP + Orthophosphate + L-Glutamate + Carbamoyl phosphate (R00575, EC 6.3.5.5). Catalysed by carbamoyl-phosphate synthase small subunit: carA (CV093_09270).
  (S)-Dihydroorotate <=> Orotate. (S)-Dihydroorotate + NAD+ <=> Orotate + H+ + NADH (R01869, EC 1.3.1.14). Catalysed by dihydroorotate dehydrogenase electron transfer subunit: CV093_09280.
  Orotate + 5-Phospho-alpha-D-ribose 1-diphosphate <=> Orotidine 5'-phosphate. Orotidine 5'-phosphate + Diphosphate <=> Orotate + 5-Phospho-alpha-D-ribose 1-diphosphate (R01870, EC 2.4.2.10). Catalysed by orotate phosphoribosyltransferase: CV093_09295.
  Orotidine 5'-phosphate => UMP. Orotidine 5'-phosphate <=> UMP + CO2 (R00965, EC 4.1.1.23). Catalysed by orotidine-5'-phosphate decarboxylase: pyrF (CV093_09290).
  Uracil => UMP. UMP + Diphosphate <=> Uracil + 5-Phospho-alpha-D-ribose 1-diphosphate (R00966, EC 2.4.2.9). Catalysed by pyrimidine operon attenuation protein / uracil phosphoribosyltransferase: pyrR (CV093_09255).
  UMP => Uridine. UMP + H2O <=> Uridine + Orthophosphate (R00963, EC 3.1.3.5). Catalysed by 5'-nucleotidase: CV093_14270, CV093_21025.
  dUMP => Deoxyuridine. dUMP + H2O <=> Deoxyuridine + Orthophosphate (R02102, EC 3.1.3.5). Catalysed by 5'-nucleotidase: CV093_14270, CV093_21025.
  Deoxyuridine => dUMP. ATP + Deoxyuridine <=> ADP + dUMP (R02099, EC 2.7.1.21). Catalysed by thymidine kinase: CV093_19055.
  dTMP => Thymidine. dTMP + H2O <=> Thymidine + Orthophosphate (R01569, EC 3.1.3.5). Catalysed by 5'-nucleotidase: CV093_14270, CV093_21025.
  Thymidine => dTMP. ATP + Thymidine <=> ADP + dTMP (R01567, EC 2.7.1.21). Catalysed by thymidine kinase: CV093_19055.
  CMP => Cytidine. CMP + H2O <=> Cytidine + Orthophosphate (R00511, EC 3.1.3.5). Catalysed by 5'-nucleotidase: CV093_14270, CV093_21025.
  CMP <=> CDP. ATP + CMP <=> ADP + CDP (R00512, EC 2.7.4.25). Catalysed by CMP/dCMP kinase: CV093_11245.
  dCDP <=> dCTP. ATP + dCDP <=> ADP + dCTP (R02326, EC 2.7.4.6). Catalysed by nucleoside-diphosphate kinase: CV093_11175.
  dCMP => dUMP. dCMP + H2O <=> dUMP + Ammonia (R01663, EC 3.5.4.12). Catalysed by dCMP deaminase: CV093_12185.
  dCMP => Deoxycytidine. dCMP + H2O <=> Deoxycytidine + Orthophosphate (R01664, EC 3.1.3.5). Catalysed by 5'-nucleotidase: CV093_14270, CV093_21025.
  Deoxycytidine => dCMP. ATP + Deoxycytidine <=> ADP + dCMP (R01666, EC 2.7.1.74). Catalysed by deoxyadenosine/deoxycytidine kinase: CV093_00080.
  dCMP <=> dCDP. ATP + dCMP <=> ADP + dCDP (R01665, EC 2.7.4.25). Catalysed by CMP/dCMP kinase: CV093_11245.
  2'-Deoxy-5-hydroxymethylcytidine-5'-diphosphate => 2'-Deoxy-5-hydroxymethylcytidine-5'-triphosphate. 2'-Deoxy-5-hydroxymethylcytidine-5'-diphosphate + ATP <=> 2'-Deoxy-5-hydroxymethylcytidine-5'-triphosphate + ADP (R00139, EC 2.7.4.6). Catalysed by nucleoside-diphosphate kinase: CV093_11175.

[Compounds on the reference map, across all species]
UDP; DNA; RNA; CMP; CTP; L-Glutamine; UTP; Urea; beta-Alanine; UMP; Uracil; CDP; 5-Phospho-alpha-D-ribose 1-diphosphate; Carbamoyl phosphate; Thymine; Thymidine; 3-Oxopropanoate; dCMP; Orotate; Uridine; (S)-Dihydroorotate; dTDP; dTMP; dUMP; Cytosine; Malonate; 5,6-Dihydrouracil; N-Carbamoyl-L-aspartate; dCTP; dTTP; dUTP; Cytidine; Deoxyuridine; 2-Deoxy-D-ribose 1-phosphate; dCDP; Barbiturate; Deoxycytidine; 3',5'-Cyclic CMP; 3-Hydroxypropanoate; Orotidine 5'-phosphate; Pseudouridine 5'-phosphate; (R)-3-Amino-2-methylpropanoate; dUDP; 3'-UMP; Carbamate; Pseudouridine; Methylmalonate; 2',3'-Cyclic CMP; 2',3'-Cyclic UMP; 5-Methylcytosine; 3-Ureidopropionate; 5-Hydroxymethyldeoxycytidylate; 5-Methylbarbiturate; 3'-CMP; P1,P4-Bis(5'-uridyl) tetraphosphate; 2'-Deoxy-5-hydroxymethylcytidine-5'-diphosphate; 2'-Deoxy-5-hydroxymethylcytidine-5'-triphosphate; 3-Oxo-3-ureidopropanoate; (Z)-3-Ureidoacrylate peracid; (Z)-3-Peroxyaminoacrylate; Aminoacrylate; Ureidoacrylate; 3-Oxo-3-ureidoisobutyrate; (R)-5,6-Dihydrothymine; (R)-3-Ureidoisobutyrate; 3',5'-Cyclic UMP

[Related pathways]
  Pentose phosphate pathway; Arginine biosynthesis; Alanine, aspartate and glutamate metabolism; Valine, leucine and isoleucine degradation; beta-Alanine metabolism
